Organism: Marchantia polymorpha

Inferred computationally, by protein orthology, from the curated rice pathway; names of forms and residue numbers follow that pathway's proteins.

Steps, following the curated links (steps without a link are placed after those that make their inputs):

(1) a phosphatidylcholine+H2O->a 1-acyl-2-lyso-glycerophosphocholine+linolenate
Reaction: PC + H2O -> 1-acylglycerophosphocholine + ALA
Location: cytosol
Enzyme or catalyst: Homologues of phospholipase A2 (LOC_OS03G50030.1), A2-type glycerophospholipase activity (EC 3.1.1.4)
Where:
  PC = 1,2-diacyl-sn-glycero-3-phosphocholine
  ALA = alpha-linolenic acid
  Homologues of phospholipase A2 (LOC_OS03G50030.1) = any of Mp5g20610, Mp5g02710
Leads to: step 2

(2) O2+linolenate->13-HPOT
Reaction: ALA + O2 -> 13-HPOT
Location: cytosol
Enzyme or catalyst: Homologues of lipoxygenase (LOC_OS02G10120.1), linoleate 13S-lipoxygenase activity (EC 1.13.11.12)
Where:
  13-HPOT = (9Z,11E,13S,15Z)-13-hydroperoxyoctadeca-9,11,15-trienoic acid
  Homologues of lipoxygenase (LOC_OS02G10120.1) = any of Mp2g23370, Mp8g08690

(3) Allene-oxide cyclase
Reaction: 12,13(S)-epoxylinolenate -> 12-oxo-cis-10,15-phytodienoate
Location: cytosol
Enzyme or catalyst: Mp7g06220, allene-oxide cyclase activity (EC 5.3.99.6)
Where:
  12,13(S)-epoxylinolenate = (9Z,13S,15Z)-12,13-epoxyoctadeca-9,11,15-trienoic acid
  12-oxo-cis-10,15-phytodienoate = (15Z)-12-oxophyto-10,15-dienoic acid

Members (5): Mp2g23370, Mp5g02710, Mp5g20610, Mp7g06220, Mp8g08690

Pathway: Jasmonic acid biosynthesis
Plant Reactome R-MPO-1119332; GO: jasmonic acid biosynthetic process (GO:0009695)

Part of: Hormone signaling, transport, and metabolism